UDP-N-acetyl-alpha-D-glucosamine biosynthesis in Methanothermobacter tenebrarum

Class: Nucleotide-sugar biosynthesis. Proteins placed by automatic annotation (unreviewed entries).

Sub-pathway: UDP-N-acetyl-alpha-D-glucosamine from N-acetyl-alpha-D-glucosamine 1-phosphate
Step 1 of 1: UDP-N-acetylglucosamine diphosphorylase (EC 2.7.7.23); glucosamine-1-phosphate N-acetyltransferase (EC 2.3.1.157). Genes: DPC56_00230 (A0A328PIQ5)
  N-acetyl-alpha-D-glucosamine 1-phosphate + UTP + H(+) = UDP-N-acetyl-alpha-D-glucosamine + diphosphate [RHEA:13509]
  alpha-D-glucosamine 1-phosphate + acetyl-CoA = N-acetyl-alpha-D-glucosamine 1-phosphate + CoA + H(+) [RHEA:13725]
